Sulfur metabolism - Saccharothrix camelliae
KEGG pathway scah00920
Organism: Saccharothrix camelliae (Prokaryotes > Bacteria > Actinomycetota > Saccharothrix)
Genes are placed on KEGG's reference pathway by orthology. The organism may not use every step.
Only part of this genome's gene assignments is listed here.
Class: Metabolism > Energy metabolism

Sulfur is an essential element for life and the metabolism of organic sulfur compounds plays an important role in the global sulfur cycle. Sulfur occurs in various oxidation states ranging from +6 in sulfate to -2 in sulfide (H2S). Sulfate reduction can occur in both an energy consuming assimilatory pathway and an energy producing dissimilatory pathway. The assimilatory pathway, which is found in a wide range of organisms, produces reduced sulfur compounds for the biosynthesis of S-containing amino acids and does not lead to direct excretion of sulfide. In the dissimilatory pathway, which is restricted to obligatory anaerobic bacterial and archaeal lineages, sulfate (or sulfur) is the terminal electron acceptor of the respiratory chain producing large quantities of inorganic sulfide. Both pathways start from the activation of sulfate by reaction with ATP to form adenylyl sulfate (APS). In the assimilatory pathway APS is converted to 3'-phosphoadenylyl sulfate (PAPS) and then reduced to sulfite, and sulfite is further reduced to sulfide by the assimilatory sulfite reductase. In the dissimilatory pathway APS is directly reduced to sulfite, and sulfite is further reduced to sulfide by the dissimilatory sulfite reductase. The capacity for oxidation of sulfur is quite widespread among bacteria and archaea, comprising phototrophs and chemolithoautotrophs. The SOX (sulfur-oxidation) system is a well-known sulfur oxidation pathway and is found in both photosynthetic and non-photosynthetic sulfur-oxidizing bacteria. Green sulfur bacteria and purple sulfur bacteria carry out anoxygenic photosynthesis with reduced sulfur compounds such as sulfide and elemental sulfur, as well as thiosulfate (in some species with the SOX system), as the electron donor for photoautotrophic growth. In some chemolithoautotrophic sulfur oxidizers (such as Thiobacillus denitrificans), it has been suggested that dissimilatory sulfur reduction enzymes operate in the reverse direction, forming a sulfur oxidation pathway from sulfite to APS and then to sulfate.

## Reactions
  Sulfate <=> Adenylyl sulfate. ATP + Sulfate <=> Diphosphate + Adenylyl sulfate (R00529, EC 2.7.7.4). Catalysed by sulfate adenylyltransferase subunit 2: cysD (AB0F89_00005), cysD (AB0F89_23945).
